Pathway: Aminoacyl-tRNA biosynthesis - Nitratifractor salsuginis
KEGG pathway nsa00970
Organism: Nitratifractor salsuginis (Prokaryotes > Bacteria > Campylobacterota > Nitratifractor)
Derived from the reference map by orthology, which does not show that the pathway is active here.
Class: Genetic Information Processing > Translation

Reactions:
L-Tyrosine => L-Tyrosyl-tRNA(Tyr). ATP + L-Tyrosine + tRNA(Tyr) <=> AMP + Diphosphate + L-Tyrosyl-tRNA(Tyr) (R02918, EC 6.1.1.1). Catalysed by tyrosyl-tRNA synthetase: Nitsa_0863.
L-Alanine => L-Alanyl-tRNA. ATP + L-Alanine + tRNA(Ala) <=> AMP + Diphosphate + L-Alanyl-tRNA (R03038, EC 6.1.1.7). Catalysed by alanyl-tRNA synthetase: Nitsa_1575.
L-Arginine => L-Arginyl-tRNA(Arg). ATP + L-Arginine + tRNA(Arg) <=> AMP + Diphosphate + L-Arginyl-tRNA(Arg) (R03646, EC 6.1.1.19). Catalysed by arginyl-tRNA synthetase: Nitsa_0179.
L-Asparaginyl-tRNA(Asn) => L-Aspartyl-tRNA(Asn). L-Asparaginyl-tRNA(Asn) + L-Glutamate + Orthophosphate + ADP <=> L-Aspartyl-tRNA(Asn) + L-Glutamine + ATP + H2O (R04212, EC 6.3.5.6). Catalysed by aspartyl-tRNA(Asn)/glutamyl-tRNA(Gln) amidotransferase subunit A: Nitsa_1550; aspartyl-tRNA(Asn)/glutamyl-tRNA(Gln) amidotransferase subunit B: Nitsa_0707; aspartyl-tRNA(Asn)/glutamyl-tRNA(Gln) amidotransferase subunit C: Nitsa_1651.
L-Cysteine => L-Cysteinyl-tRNA(Cys). ATP + L-Cysteine + tRNA(Cys) <=> AMP + Diphosphate + L-Cysteinyl-tRNA(Cys) (R03650, EC 6.1.1.16). Catalysed by cysteinyl-tRNA synthetase: Nitsa_1247.
L-Glutamine => Glutaminyl-tRNA. ATP + L-Glutamine + tRNA(Gln) <=> AMP + Diphosphate + Glutaminyl-tRNA (R03652, EC 6.1.1.18). Catalysed by glutaminyl-tRNA synthetase: Nitsa_2086.
Glutaminyl-tRNA => L-Glutamyl-tRNA(Gln). Glutaminyl-tRNA + L-Glutamate + Orthophosphate + ADP <=> L-Glutamyl-tRNA(Gln) + L-Glutamine + ATP + H2O (R03905, EC 6.3.5.7). Catalysed by aspartyl-tRNA(Asn)/glutamyl-tRNA(Gln) amidotransferase subunit A: Nitsa_1550; aspartyl-tRNA(Asn)/glutamyl-tRNA(Gln) amidotransferase subunit B: Nitsa_0707; aspartyl-tRNA(Asn)/glutamyl-tRNA(Gln) amidotransferase subunit C: Nitsa_1651.
Glycine => Glycyl-tRNA(Gly). ATP + Glycine + tRNA(Gly) <=> AMP + Diphosphate + Glycyl-tRNA(Gly) (R03654, EC 6.1.1.14). Catalysed by glycyl-tRNA synthetase alpha chain: Nitsa_0697; glycyl-tRNA synthetase beta chain: Nitsa_0711.
L-Histidine => L-Histidyl-tRNA(His). ATP + L-Histidine + tRNA(His) <=> AMP + Diphosphate + L-Histidyl-tRNA(His) (R03655, EC 6.1.1.21). Catalysed by histidyl-tRNA synthetase: Nitsa_0948, Nitsa_1946.
L-Isoleucine => L-Isoleucyl-tRNA(Ile). ATP + L-Isoleucine + tRNA(Ile) <=> AMP + Diphosphate + L-Isoleucyl-tRNA(Ile) (R03656, EC 6.1.1.5). Catalysed by isoleucyl-tRNA synthetase: Nitsa_0628.
L-Leucine => L-Leucyl-tRNA. ATP + L-Leucine + tRNA(Leu) <=> AMP + Diphosphate + L-Leucyl-tRNA (R03657, EC 6.1.1.4). Catalysed by leucyl-tRNA synthetase: Nitsa_0267.
L-Lysine => L-Lysyl-tRNA. ATP + L-Lysine + tRNA(Lys) <=> AMP + Diphosphate + L-Lysyl-tRNA (R03658, EC 6.1.1.6). Catalysed by lysyl-tRNA synthetase, class II: Nitsa_1655.
L-Methionine => L-Methionyl-tRNA. ATP + L-Methionine + tRNA(Met) <=> AMP + Diphosphate + L-Methionyl-tRNA (R03659, EC 6.1.1.10). Catalysed by methionyl-tRNA synthetase: Nitsa_1339.
L-Methionyl-tRNA + 10-Formyltetrahydrofolate <=> Tetrahydrofolate + N-Formylmethionyl-tRNA (R03940, EC 2.1.2.9). Catalysed by methionyl-tRNA formyltransferase: Nitsa_0438, Nitsa_1716.
L-Phenylalanine => L-Phenylalanyl-tRNA(Phe). ATP + L-Phenylalanine + tRNA(Phe) <=> AMP + Diphosphate + L-Phenylalanyl-tRNA(Phe) (R03660, EC 6.1.1.20). Catalysed by phenylalanyl-tRNA synthetase alpha chain: Nitsa_0327; phenylalanyl-tRNA synthetase beta chain: Nitsa_0328.
L-Proline => L-Prolyl-tRNA(Pro). ATP + L-Proline + tRNA(Pro) <=> AMP + Diphosphate + L-Prolyl-tRNA(Pro) (R03661, EC 6.1.1.15). Catalysed by prolyl-tRNA synthetase: Nitsa_0901.
L-Serine => L-Seryl-tRNA(Ser). ATP + L-Serine + tRNA(Ser) <=> AMP + Diphosphate + L-Seryl-tRNA(Ser) (R03662, EC 6.1.1.11). Catalysed by seryl-tRNA synthetase: Nitsa_0375.
L-Threonine => L-Threonyl-tRNA(Thr). ATP + L-Threonine + tRNA(Thr) <=> AMP + Diphosphate + L-Threonyl-tRNA(Thr) (R03663, EC 6.1.1.3). Catalysed by threonyl-tRNA synthetase: Ser-tRNA(Thr) hydrolase (Nitsa_2111).
L-Tryptophan => L-Tryptophanyl-tRNA(Trp). ATP + L-Tryptophan + tRNA(Trp) <=> AMP + Diphosphate + L-Tryptophanyl-tRNA(Trp) (R03664, EC 6.1.1.2). Catalysed by tryptophanyl-tRNA synthetase: Nitsa_0647.
L-Valine => L-Valyl-tRNA(Val). ATP + L-Valine + tRNA(Val) <=> AMP + Diphosphate + L-Valyl-tRNA(Val) (R03665, EC 6.1.1.9). Catalysed by valyl-tRNA synthetase: Nitsa_1124.
L-Aspartate => L-Aspartyl-tRNA(Asp). tRNA(Asp) + L-Aspartate + ATP <=> L-Aspartyl-tRNA(Asp) + Diphosphate + AMP (R05577, EC 6.1.1.12). Catalysed by aspartyl-tRNA synthetase: Nitsa_0906.
L-Glutamate => L-Glutamyl-tRNA(Glu). tRNA(Glu) + L-Glutamate + ATP <=> L-Glutamyl-tRNA(Glu) + Diphosphate + AMP (R05578, EC 6.1.1.17). Catalysed by glutamyl-tRNA synthetase: Nitsa_1315, Nitsa_1987.
L-Serine => L-Seryl-tRNA(Sec). ATP + L-Serine + tRNA(Sec) <=> AMP + Diphosphate + L-Seryl-tRNA(Sec) (R08218, EC 6.1.1.11). Catalysed by seryl-tRNA synthetase: Nitsa_0375.
L-Seryl-tRNA(Sec) => L-Selenocysteinyl-tRNA(Sec). L-Seryl-tRNA(Sec) + Selenophosphoric acid <=> L-Selenocysteinyl-tRNA(Sec) + Orthophosphate (R08219, EC 2.9.1.1). Catalysed by L-seryl-tRNA(Ser) seleniumtransferase: Nitsa_1828.

Other genes on the map:
Nitsa_R0049: tRNA-Ala [K14218]
Nitsa_R0038: tRNA-Ala [K14218]
Nitsa_R0052: tRNA-Ala [K14218]
Nitsa_R0034: tRNA-Arg [K14219]
Nitsa_R0008: tRNA-Arg [K14219]
Nitsa_R0013: tRNA-Arg [K14219]
Nitsa_R0007: tRNA-Arg [K14219]
Nitsa_R0014: tRNA-Arg [K14219]
Nitsa_R0032: tRNA-Asn [K14220]
Nitsa_R0019: tRNA-Asp [K14221]
Nitsa_R0003: tRNA-Cys [K14222]
Nitsa_R0030: tRNA-Gln [K14223]
Nitsa_R0021: tRNA-Glu [K14224]
Nitsa_R0048: tRNA-Glu [K14224]
Nitsa_R0005: tRNA-Gly [K14225]
Nitsa_R0025: tRNA-Gly [K14225]
Nitsa_R0045: tRNA-Gly [K14225]
Nitsa_R0009: tRNA-His [K14226]
Nitsa_R0039: tRNA-Ile [K14227]
Nitsa_R0053: tRNA-Ile [K14227]
Nitsa_R0004: tRNA-Leu [K14228]
Nitsa_R0023: tRNA-Leu [K14228]
Nitsa_R0006: tRNA-Leu [K14228]
Nitsa_R0026: tRNA-Leu [K14228]
Nitsa_R0017: tRNA-Leu [K14228]
Nitsa_R0022: tRNA-Lys [K14229]
Nitsa_R0042: tRNA-Met [K14230]
Nitsa_R0029: tRNA-Met [K14230]
Nitsa_R0028: tRNA-Met [K14230]
Nitsa_R0018: tRNA-Phe [K14231]
Nitsa_R0010: tRNA-Pro [K14232]
Nitsa_R0027: tRNA-Pro [K14232]
Nitsa_R0035: tRNA-Pro [K14232]
Nitsa_R0024: tRNA-Ser [K14233]
Nitsa_R0011: tRNA-Ser [K14233]
Nitsa_R0031: tRNA-Ser [K14233]
Nitsa_R0002: tRNA-Ser [K14233]
Nitsa_R0047: tRNA-Thr [K14234]
Nitsa_R0044: tRNA-Thr [K14234]
Nitsa_R0033: tRNA-Thr [K14234]
Nitsa_R0043: tRNA-Trp [K14235]
Nitsa_R0046: tRNA-Tyr [K14236]
Nitsa_R0001: tRNA-Val [K14237]
Nitsa_R0020: tRNA-Val [K14237]
